Pathway: Novobiocin biosynthesis - Candidatus Endolissoclinum faulkneri L2
KEGG pathway thal00401
Organism: Candidatus Endolissoclinum faulkneri L2 (Prokaryotes > Bacteria > Alphaproteobacteria > Endolissoclinum)
The steps and any description are KEGG's general ones. This genome's genes are matched to them by orthology.
Class: Metabolism > Biosynthesis of other secondary metabolites

[Reactions]
- L-Tyrosine <=> 3-(4-Hydroxyphenyl)pyruvate. L-Tyrosine + 2-Oxoglutarate <=> 3-(4-Hydroxyphenyl)pyruvate + L-Glutamate (R00734, EC 2.6.1.1, 2.6.1.9). Catalysed by aspartate aminotransferase: A1OE_1367; histidinol-phosphate aminotransferase: A1OE_741.
